# Nucleotide metabolism > purines > ribonucleotide (RN) anabolism > N-succinyl 5-aminoimidazole-4-carboxamide RN synthase

Organism: Oryza sativa Kitaake
Source: MapMan bin assignment (PLAZA 5.0)

Genes assigned to this bin (1):
- OsKitaake09g131400

Identifier: 6.1.1.7
Parent bin: Nucleotide metabolism > purines > ribonucleotide (RN) anabolism
